# One carbon pool by folate - Paracoccus jeotgali
KEGG pathway paru00670
Organism: Paracoccus jeotgali (Prokaryotes > Bacteria > Alphaproteobacteria > Paracoccus)
The steps and any description are KEGG's general ones. This genome's genes are matched to them by orthology.
Class: Metabolism > Metabolism of cofactors and vitamins

C1-unit interconversion, prokaryotes (module M00140, partly present)
(1) Tetrahydrofolate <=> 5,10-Methylenetetrahydrofolate. 5,10-Methylenetetrahydrofolate + Glycine + H2O <=> Tetrahydrofolate + L-Serine (R00945, EC 2.1.2.1). Catalysed by glycine hydroxymethyltransferase: glyA (CYR75_06995).
(2) 5,10-Methylenetetrahydrofolate <=> 5,10-Methenyltetrahydrofolate. 5,10-Methylenetetrahydrofolate + NADP+ <=> 5,10-Methenyltetrahydrofolate + NADPH (R01220, EC 1.5.1.5). Catalysed by methylenetetrahydrofolate dehydrogenase (NADP+) / methenyltetrahydrofolate cyclohydrolase: CYR75_12165.
(3) 5,10-Methenyltetrahydrofolate <=> 10-Formyltetrahydrofolate. 5,10-Methenyltetrahydrofolate + H2O <=> 10-Formyltetrahydrofolate + H+ (R01655, EC 3.5.4.9). Catalysed by methylenetetrahydrofolate dehydrogenase (NADP+) / methenyltetrahydrofolate cyclohydrolase: CYR75_12165.
(4) 10-Formyltetrahydrofolate <=> Tetrahydrofolate. Reaction R00943. No gene is listed for this step.

Further reactions
  5-Methyltetrahydrofolate <=> Tetrahydrofolate. 5-Methyltetrahydrofolate + L-Homocysteine <=> Tetrahydrofolate + L-Methionine (R00946, EC 2.1.1.13). Catalysed by 5-methyltetrahydrofolate--homocysteine methyltransferase: CYR75_10720.
  Tetrahydrofolate <=> 5,10-Methylenetetrahydrofolate. [Protein]-S8-aminomethyldihydrolipoyllysine + Tetrahydrofolate <=> Dihydrolipoylprotein + 5,10-Methylenetetrahydrofolate + Ammonia (R04125, EC 2.1.2.10). Catalysed by glycine cleavage system T protein (aminomethyltransferase): gcvT (CYR75_11420).
  5,10-Methylenetetrahydrofolate <=> Dihydrofolate. dUMP + 5,10-Methylenetetrahydrofolate <=> Dihydrofolate + dTMP (R02101, EC 2.1.1.45). Catalysed by thymidylate synthase: CYR75_02650.
  Dihydrofolate <=> Tetrahydrofolate. Tetrahydrofolate + NAD+ <=> Dihydrofolate + NADH + H+ (R00936, EC 1.5.1.3). Catalysed by dihydrofolate reductase: CYR75_02655.
  Dihydrofolate <=> Tetrahydrofolate. Tetrahydrofolate + NADP+ <=> Dihydrofolate + NADPH + H+ (R00939, EC 1.5.1.3). Catalysed by dihydrofolate reductase: CYR75_02655.
  5,10-Methylenetetrahydrofolate => 5-Methyltetrahydrofolate. 5-Methyltetrahydrofolate + NAD+ <=> 5,10-Methylenetetrahydrofolate + NADH + H+ (R07168, EC 1.5.1.54). Catalysed by methylenetetrahydrofolate reductase (NADH): metF (CYR75_12225).
  5,10-Methenyltetrahydrofolate => Folinic acid. Folinic acid <=> 5,10-Methenyltetrahydrofolate + H2O (R02300, EC 2.1.2.10). Catalysed by glycine cleavage system T protein (aminomethyltransferase): gcvT.
  Folinic acid => 5,10-Methenyltetrahydrofolate. ATP + Folinic acid + H+ <=> ADP + Orthophosphate + 5,10-Methenyltetrahydrofolate (R02301, EC 6.3.3.2). Catalysed by 5-formyltetrahydrofolate cyclo-ligase: CYR75_01655, CYR75_06410.
  5,10-Methenyltetrahydrofolate => Tetrahydrofolate. 5'-Phosphoribosylglycinamide + 5,10-Methenyltetrahydrofolate + H2O <=> 5'-Phosphoribosyl-N-formylglycinamide + Tetrahydrofolate (R04326, EC 2.1.2.2). Catalysed by phosphoribosylglycinamide formyltransferase 1: CYR75_03395.
  10-Formyltetrahydrofolate => Tetrahydrofolate. 10-Formyltetrahydrofolate + H2O <=> Formate + Tetrahydrofolate (R00944, EC 3.5.1.10). Catalysed by formyltetrahydrofolate deformylase: purU (CYR75_06780).
  10-Formyltetrahydrofolate => Tetrahydrofolate. L-Methionyl-tRNA + 10-Formyltetrahydrofolate <=> Tetrahydrofolate + N-Formylmethionyl-tRNA (R03940, EC 2.1.2.9). Catalysed by methionyl-tRNA formyltransferase: CYR75_01445.
  10-Formyltetrahydrofolate <=> Tetrahydrofolate. 10-Formyltetrahydrofolate + 5'-Phosphoribosylglycinamide <=> Tetrahydrofolate + 5'-Phosphoribosyl-N-formylglycinamide (R04325, EC 2.1.2.2). Catalysed by phosphoribosylglycinamide formyltransferase 1: CYR75_03395.
  10-Formyltetrahydrofolate <=> Tetrahydrofolate. 10-Formyltetrahydrofolate + 1-(5'-Phosphoribosyl)-5-amino-4-imidazolecarboxamide <=> Tetrahydrofolate + 1-(5'-Phosphoribosyl)-5-formamido-4-imidazolecarboxamide (R04560, EC 2.1.2.3). Catalysed by phosphoribosylaminoimidazolecarboxamide formyltransferase / IMP cyclohydrolase: purH (CYR75_12145).
  Folate => Tetrahydrofolate. Tetrahydrofolate + 2 NAD+ <=> Folate + 2 NADH + 2 H+ (R00937, EC 1.5.1.3). Catalysed by dihydrofolate reductase: CYR75_02655.
  Folate => Tetrahydrofolate. Tetrahydrofolate + 2 NADP+ <=> Folate + 2 NADPH + 2 H+ (R00940, EC 1.5.1.3). Catalysed by dihydrofolate reductase: CYR75_02655.
  Folate <=> Dihydrofolate. Dihydrofolate + NAD+ <=> Folate + NADH + H+ (R02235, EC 1.5.1.3). Catalysed by dihydrofolate reductase: CYR75_02655.
  Folate <=> Dihydrofolate. Dihydrofolate + NADP+ <=> Folate + NADPH + H+ (R02236, EC 1.5.1.3). Catalysed by dihydrofolate reductase: CYR75_02655.

Modules complete in this genome
  Glycine cleavage system (M00621)
